# Coenzyme metabolism > NAD/NADP biosynthesis > NAD kinase

Organism: Oryza sativa ssp. indica
Source: MapMan bin assignment (PLAZA 5.0)

Genes assigned to this bin (4):
OsR498G0510758700.01, OsR498G0102730700.01, OsR498G0917205400.01, OsR498G1119545300.01

Identifier: 7.9.5
Parent bin: Coenzyme metabolism > NAD/NADP biosynthesis
